Organism: Muricoccus pecuniae. Proteins placed by automatic annotation (unreviewed entries).

Sub-pathway: GMP from guanine
Step 1 of 1: hypoxanthine phosphoribosyltransferase (EC 2.4.2.8); xanthine phosphoribosyltransferase (EC 2.4.2.22). Genes: gpt (FHS87_002030, A0A840Y2U6)
  GMP + diphosphate = guanine + 5-phospho-alpha-D-ribose 1-diphosphate [RHEA:25424]
  IMP + diphosphate = hypoxanthine + 5-phospho-alpha-D-ribose 1-diphosphate [RHEA:17973]
  XMP + diphosphate = xanthine + 5-phospho-alpha-D-ribose 1-diphosphate [RHEA:10800]

Pathway: GMP biosynthesis via salvage pathway (purine metabolism) in Muricoccus pecuniae.
